Organism: Jeotgalicoccus saudimassiliensis. Proteins placed by automatic annotation (unreviewed entries).

Sub-pathway: glutaryl-CoA from L-lysine
Step 6 of 6: dihydrolipoyllysine-residue succinyltransferase (EC 2.3.1.61). Genes: odhB (BN1048_00909, A0A078LYX0)
  N(6)-[(R)-dihydrolipoyl]-L-lysyl-[protein] + succinyl-CoA = N(6)-[(R)-S(8)-succinyldihydrolipoyl]-L-lysyl-[protein] + CoA [RHEA:15213]

Pathway: L-lysine degradation via saccharopine pathway (amino-acid degradation) in Jeotgalicoccus saudimassiliensis.
